Phenylalanine, tyrosine and tryptophan biosynthesis - Mycolicibacter minnesotensis
KEGG pathway mmin00400
Organism: Mycolicibacter minnesotensis (Prokaryotes > Bacteria > Actinomycetota > Mycolicibacter)
The steps and any description are KEGG's general ones. This genome's genes are matched to them by orthology.
Class: Metabolism > Amino acid metabolism

[Shikimate pathway, phosphoenolpyruvate + erythrose-4P => chorismate (module M00022, partly present)]
1) Phosphoenolpyruvate + D-Erythrose 4-phosphate => 2-Dehydro-3-deoxy-D-arabino-heptonate 7-phosphate. Phosphoenolpyruvate + D-Erythrose 4-phosphate + H2O <=> 2-Dehydro-3-deoxy-D-arabino-heptonate 7-phosphate + Orthophosphate (R01826, EC 2.5.1.54). Catalysed by 3-deoxy-7-phosphoheptulonate synthase: MMIN_33370.
2) 2-Dehydro-3-deoxy-D-arabino-heptonate 7-phosphate => 3-Dehydroquinate. 2-Dehydro-3-deoxy-D-arabino-heptonate 7-phosphate <=> 3-Dehydroquinate + Orthophosphate (R03083, EC 4.2.3.4). Catalysed by 3-dehydroquinate synthase: aroB (MMIN_00320).
3) 3-Dehydroquinate <=> 3-Dehydroshikimate. 3-Dehydroquinate <=> 3-Dehydroshikimate + H2O (R03084, EC 4.2.1.10). Catalysed by 3-dehydroquinate dehydratase II: aroQ (MMIN_00310).
4) 3-Dehydroshikimate <=> Shikimate. Reaction R02413. No gene is listed for this step.
5) Shikimate => Shikimate 3-phosphate. ATP + Shikimate <=> ADP + Shikimate 3-phosphate (R02412, EC 2.7.1.71). Catalysed by shikimate kinase: MMIN_00330.
6) Shikimate 3-phosphate <=> 5-O-(1-Carboxyvinyl)-3-phosphoshikimate. Phosphoenolpyruvate + Shikimate 3-phosphate <=> Orthophosphate + 5-O-(1-Carboxyvinyl)-3-phosphoshikimate (R03460, EC 2.5.1.19). Catalysed by 3-phosphoshikimate 1-carboxyvinyltransferase: aroA (MMIN_06560).
7) 5-O-(1-Carboxyvinyl)-3-phosphoshikimate => Chorismate. 5-O-(1-Carboxyvinyl)-3-phosphoshikimate <=> Chorismate + Orthophosphate (R01714, EC 4.2.3.5). Catalysed by chorismate synthase: aroC (MMIN_00340).

[Tryptophan biosynthesis, chorismate => tryptophan (module M00023, partly present)]
1) Chorismate => Anthranilate. Chorismate + Ammonia <=> Anthranilate + Pyruvate + H2O (R00985, EC 4.1.3.27). Catalysed by anthranilate synthase component I: trpE (MMIN_37460). Alternatively: Chorismate + L-Glutamine <=> Anthranilate + Pyruvate + L-Glutamate (R00986, EC 4.1.3.27). Catalysed by anthranilate synthase component I: trpE.
2) Anthranilate <=> N-(5-Phospho-D-ribosyl)anthranilate. Reaction R01073. No gene is listed for this step.
3) N-(5-Phospho-D-ribosyl)anthranilate <=> 1-(2-Carboxyphenylamino)-1-deoxy-D-ribulose 5-phosphate (R03509, EC 5.3.1.24). Catalysed by phosphoribosyl isomerase A: priA_1 (MMIN_37540).
4) 1-(2-Carboxyphenylamino)-1-deoxy-D-ribulose 5-phosphate <=> Indoleglycerol phosphate. 1-(2-Carboxyphenylamino)-1-deoxy-D-ribulose 5-phosphate <=> Indoleglycerol phosphate + CO2 + H2O (R03508, EC 4.1.1.48). Catalysed by indole-3-glycerol phosphate synthase: trpC (MMIN_37440).
5) Indoleglycerol phosphate <=> L-Tryptophan. L-Serine + Indoleglycerol phosphate <=> L-Tryptophan + D-Glyceraldehyde 3-phosphate + H2O (R02722, EC 4.2.1.20). Catalysed by tryptophan synthase alpha chain: trpA (MMIN_37420); tryptophan synthase beta chain: trpB (MMIN_37430).

[Phenylalanine biosynthesis, chorismate => phenylpyruvate => phenylalanine (module M00024, partly present)]
1) Chorismate <=> Prephenate (R01715, EC 5.4.99.5). Catalysed by chorismate mutase: MMIN_21360, MMIN_25200.
2) Prephenate => Phenylpyruvate. Prephenate <=> Phenylpyruvate + H2O + CO2 (R01373, EC 4.2.1.51). Catalysed by prephenate dehydratase: pheA (MMIN_15850).
3) Phenylpyruvate <=> L-Phenylalanine. L-Phenylalanine + 2-Oxoglutarate <=> Phenylpyruvate + L-Glutamate (R00694, EC 2.6.1.9). Catalysed by histidinol-phosphate aminotransferase: pat (MMIN_15040), MMIN_22910, hisC (MMIN_37570).

[Tyrosine biosynthesis, chorismate => HPP => tyrosine (module M00025, partly present)]
1) Chorismate <=> Prephenate. Reaction R01715 (MMIN_21360, MMIN_25200), as in step 1 of module M00024.
2) Prephenate <=> 3-(4-Hydroxyphenyl)pyruvate. Prephenate + NAD+ <=> 3-(4-Hydroxyphenyl)pyruvate + CO2 + NADH + H+ (R01728, EC 1.3.1.12). Catalysed by prephenate dehydrogenase: tyrA (MMIN_14850).
3) 3-(4-Hydroxyphenyl)pyruvate <=> L-Tyrosine. L-Tyrosine + 2-Oxoglutarate <=> 3-(4-Hydroxyphenyl)pyruvate + L-Glutamate (R00734, EC 2.6.1.9). Catalysed by histidinol-phosphate aminotransferase: pat, MMIN_22910, hisC.

[Further reactions]
* L-Arogenate => L-Phenylalanine. L-Arogenate <=> L-Phenylalanine + H2O + CO2 (R00691, EC 4.2.1.51). Catalysed by prephenate dehydratase: pheA.
* Indoleglycerol phosphate <=> Indole. Indoleglycerol phosphate <=> Indole + D-Glyceraldehyde 3-phosphate (R02340, EC 4.2.1.20). Catalysed by tryptophan synthase alpha chain: trpA; tryptophan synthase beta chain: trpB.
* Indole => L-Tryptophan. L-Serine + Indole <=> L-Tryptophan + H2O (R00674, EC 4.2.1.20). Catalysed by tryptophan synthase alpha chain: trpA; tryptophan synthase beta chain: trpB.
